Pathway: Biosynthesis of unsaturated fatty acids - Actinomadura parvosata subsp. kistnae
KEGG pathway noa01040
Organism: Actinomadura parvosata subsp. kistnae (Prokaryotes > Bacteria > Actinomycetota > Nonomuraea)
Genes are placed on KEGG's reference pathway by orthology. The organism may not use every step.
Only part of this genome's gene assignments is listed here.
Class: Metabolism > Lipid metabolism

Reactions
  Palmitoyl-CoA => Hexadecanoic acid. Palmitoyl-CoA + H2O <=> CoA + Hexadecanoic acid (R01274, EC 3.1.2.2, 3.1.2.-). Catalysed by acyl-CoA thioesterase I: BKM31_45235.
  Octadecanoyl-[acyl-carrier protein] => Oleoyl-[acyl-carrier protein]. Octadecanoyl-[acyl-carrier protein] + 2 Reduced ferredoxin + Oxygen + 2 H+ <=> Oleoyl-[acyl-carrier protein] + 2 Oxidized ferredoxin + 2 H2O (R03370, EC 1.14.19.2). Catalysed by acyl-[acyl-carrier protein] desaturase: BKM31_26655.
  Stearoyl-CoA => Oleoyl-CoA. Stearoyl-CoA + 2 Ferrocytochrome b5 + Oxygen + 2 H+ <=> Oleoyl-CoA + 2 Ferricytochrome b5 + 2 H2O (R02222, EC 1.14.19.1). Catalysed by stearoyl-CoA desaturase (Delta-9 desaturase): BKM31_50830.
  Palmitoyl-CoA => Palmitoleoyl-CoA. Palmitoyl-CoA + 2 Ferrocytochrome b5 + Oxygen + 2 H+ <=> Palmitoleoyl-CoA + 2 Ferricytochrome b5 + 2 H2O (R12173, EC 1.14.19.1). Catalysed by stearoyl-CoA desaturase (Delta-9 desaturase): BKM31_50830.
